One subsystem of Aliivibrio_sp__A26_bc70__testmultiplegenomes_RAST_fbamodel_SEED_model (TheMEMOLab/SalmonMicrobialGenomeAtlas_SMGA), a genome-scale metabolic model of Aliivibrio sp.: 145 reactions and 220 genes (part 2 of 2).
The model file names no subsystems; reactions are grouped by the subsystem or pathway that their identifiers have in BiGG, VMH, KEGG or MetaCyc, so a group may be only a fragment of its pathway.

reaction | equation | compartment | EC | gene rule | PMID
Aspartate-H+ symport | L-Aspartate [extracellular_0] + H+ [extracellular_0] <=> L-Aspartate [cytosol_0] + H+ [cytosol_0] | several | - | Aliivibrio_sp._A26_bc70__testmultiplegenomes.RAST.CDS.1823 or Aliivibrio_sp._A26_bc70__testmultiplegenomes.RAST.CDS.1689 | -
L-asparate transport via proton symport (3 H) | L-Aspartate [extracellular_0] + 3 H+ [extracellular_0] => L-Aspartate [cytosol_0] + 3 H+ [cytosol_0] | several | - | (Aliivibrio_sp._A26_bc70__testmultiplegenomes.RAST.CDS.652 or Aliivibrio_sp._A26_bc70__testmultiplegenomes.RAST.CDS.2296) or Aliivibrio_sp._A26_bc70__testmultiplegenomes.RAST.CDS.332 | -
L-alanine transport in via proton symport | L-Alanine [extracellular_0] + H+ [extracellular_0] <=> L-Alanine [cytosol_0] + H+ [cytosol_0] | several | - | Aliivibrio_sp._A26_bc70__testmultiplegenomes.RAST.CDS.658 or Aliivibrio_sp._A26_bc70__testmultiplegenomes.RAST.CDS.605 | -
Gly-Cys ABC transporters | H2O [cytosol_0] + ATP [cytosol_0] + Gly-Cys [extracellular_0] => ADP [cytosol_0] + Phosphate [cytosol_0] + H+ [cytosol_0] + Gly-Cys [cytosol_0] | several | 3.A.1.5.- | Aliivibrio_sp._A26_bc70__testmultiplegenomes.RAST.CDS.1109 or (Aliivibrio_sp._A26_bc70__testmultiplegenomes.RAST.CDS.4001 or Aliivibrio_sp._A26_bc70__testmultiplegenomes.RAST.CDS.1110 or Aliivibrio_sp._A26_bc70__testmultiplegenomes.RAST.CDS.2871) | -
putrescine transport via ABC system | H2O [cytosol_0] + ATP [cytosol_0] + Putrescine [extracellular_0] => ADP [cytosol_0] + Phosphate [cytosol_0] + H+ [cytosol_0] + Putrescine [cytosol_0] | several | 3.6.3.31 | Aliivibrio_sp._A26_bc70__testmultiplegenomes.RAST.CDS.1491 or (Aliivibrio_sp._A26_bc70__testmultiplegenomes.RAST.CDS.1489 or Aliivibrio_sp._A26_bc70__testmultiplegenomes.RAST.CDS.1490) or (Aliivibrio_sp._A26_bc70__testmultiplegenomes.RAST.CDS.2829 or Aliivibrio_sp._A26_bc70__testmultiplegenomes.RAST.CDS.1493) or Aliivibrio_sp._A26_bc70__testmultiplegenomes.RAST.CDS.1492 | -
Xanthine ion-coupled transport | H+ [extracellular_0] + XAN [extracellular_0] <=> H+ [cytosol_0] + XAN [cytosol_0] | several | 2.A.40.-.- | Aliivibrio_sp._A26_bc70__testmultiplegenomes.RAST.CDS.5 or Aliivibrio_sp._A26_bc70__testmultiplegenomes.RAST.CDS.5 | -
3-phenylpropionate transport via proton symport, reversible (periplasm) | H+ [extracellular_0] + Phenylpropanoate [extracellular_0] <=> H+ [cytosol_0] + Phenylpropanoate [cytosol_0] | several | - | Aliivibrio_sp._A26_bc70__testmultiplegenomes.RAST.CDS.311 | -
ATP phosphohydrolase disaccharide importing | H2O [cytosol_0] + ATP [cytosol_0] + Amylotriose [extracellular_0] => ADP [cytosol_0] + Phosphate [cytosol_0] + H+ [cytosol_0] + Amylotriose [cytosol_0] | several | 3.6.3.18 | (Aliivibrio_sp._A26_bc70__testmultiplegenomes.RAST.CDS.422 or Aliivibrio_sp._A26_bc70__testmultiplegenomes.RAST.CDS.3789) or (Aliivibrio_sp._A26_bc70__testmultiplegenomes.RAST.CDS.4043 or Aliivibrio_sp._A26_bc70__testmultiplegenomes.RAST.CDS.4132 or Aliivibrio_sp._A26_bc70__testmultiplegenomes.RAST.CDS.3827 or Aliivibrio_sp._A26_bc70__testmultiplegenomes.RAST.CDS.3786) | -
Heme transport via ABC system | H2O [cytosol_0] + ATP [cytosol_0] + Heme [extracellular_0] => ADP [cytosol_0] + Phosphate [cytosol_0] + Heme [cytosol_0] + H+ [cytosol_0] | several | - | Aliivibrio_sp._A26_bc70__testmultiplegenomes.RAST.CDS.861 or Aliivibrio_sp._A26_bc70__testmultiplegenomes.RAST.CDS.862 or Aliivibrio_sp._A26_bc70__testmultiplegenomes.RAST.CDS.860 or Aliivibrio_sp._A26_bc70__testmultiplegenomes.RAST.CDS.863 | -
D alanine transport via proton symport | H+ [extracellular_0] + D-Alanine [extracellular_0] <=> H+ [cytosol_0] + D-Alanine [cytosol_0] | several | 2.A.3.1.- | Aliivibrio_sp._A26_bc70__testmultiplegenomes.RAST.CDS.658 or Aliivibrio_sp._A26_bc70__testmultiplegenomes.RAST.CDS.605 | -
D-galactose transport in via proton symport | H+ [extracellular_0] + Galactose [extracellular_0] <=> H+ [cytosol_0] + Galactose [cytosol_0] | several | - | Aliivibrio_sp._A26_bc70__testmultiplegenomes.RAST.CDS.4226 | -
cytosine transport in via proton symport | H+ [extracellular_0] + Cytosine [extracellular_0] <=> H+ [cytosol_0] + Cytosine [cytosol_0] | several | - | Aliivibrio_sp._A26_bc70__testmultiplegenomes.RAST.CDS.2352 | -
Mg2 plus importing ATPase | H2O [cytosol_0] + ATP [cytosol_0] + Mg [extracellular_0] => ADP [cytosol_0] + Phosphate [cytosol_0] + H+ [cytosol_0] + Mg [cytosol_0] | several | 3.6.3.2, 7.2.2.m | unknown gene | -
iron (II) transport via diffusion (extracellular to periplasm) | Fe2+ [cytosol_0] <=> Fe2+ [extracellular_0] | several | - | Aliivibrio_sp._A26_bc70__testmultiplegenomes.RAST.CDS.2030 or Aliivibrio_sp._A26_bc70__testmultiplegenomes.RAST.CDS.2029 | -
Maltose-ABC transport | H2O [cytosol_0] + ATP [cytosol_0] + Maltose [extracellular_0] => ADP [cytosol_0] + Phosphate [cytosol_0] + H+ [cytosol_0] + Maltose [cytosol_0] | several | 3.6.3.18, 3.6.3.19, 3.A.1.1.- | (Aliivibrio_sp._A26_bc70__testmultiplegenomes.RAST.CDS.4127 or Aliivibrio_sp._A26_bc70__testmultiplegenomes.RAST.CDS.3826 or Aliivibrio_sp._A26_bc70__testmultiplegenomes.RAST.CDS.3008 or Aliivibrio_sp._A26_bc70__testmultiplegenomes.RAST.CDS.3790 or Aliivibrio_sp._A26_bc70__testmultiplegenomes.RAST.CDS.1545 or Aliivibrio_sp._A26_bc70__testmultiplegenomes.RAST.CDS.4040 or Aliivibrio_sp._A26_bc70__testmultiplegenomes.RAST.CDS.3825) or Aliivibrio_sp._A26_bc70__testmultiplegenomes.RAST.CDS.2830 or (Aliivibrio_sp._A26_bc70__testmultiplegenomes.RAST.CDS.3789 or Aliivibrio_sp._A26_bc70__testmultiplegenomes.RAST.CDS.422) or (Aliivibrio_sp._A26_bc70__testmultiplegenomes.RAST.CDS.3788 or Aliivibrio_sp._A26_bc70__testmultiplegenomes.RAST.CDS.3824 or Aliivibrio_sp._A26_bc70__testmultiplegenomes.RAST.CDS.4126 or Aliivibrio_sp._A26_bc70__testmultiplegenomes.RAST.CDS.4041) or Aliivibrio_sp._A26_bc70__testmultiplegenomes.RAST.CDS.2831 or (Aliivibrio_sp._A26_bc70__testmultiplegenomes.RAST.CDS.4043 or Aliivibrio_sp._A26_bc70__testmultiplegenomes.RAST.CDS.4132 or Aliivibrio_sp._A26_bc70__testmultiplegenomes.RAST.CDS.3827 or Aliivibrio_sp._A26_bc70__testmultiplegenomes.RAST.CDS.3786) or (Aliivibrio_sp._A26_bc70__testmultiplegenomes.RAST.CDS.3787 or Aliivibrio_sp._A26_bc70__testmultiplegenomes.RAST.CDS.4125 or Aliivibrio_sp._A26_bc70__testmultiplegenomes.RAST.CDS.3823 or Aliivibrio_sp._A26_bc70__testmultiplegenomes.RAST.CDS.4042) | -
Glycine betaine transport via ABC system | H2O [cytosol_0] + ATP [cytosol_0] + BET [extracellular_0] => ADP [cytosol_0] + Phosphate [cytosol_0] + H+ [cytosol_0] + BET [cytosol_0] | several | 3.A.1.12.- | (Aliivibrio_sp._A26_bc70__testmultiplegenomes.RAST.CDS.2888 or Aliivibrio_sp._A26_bc70__testmultiplegenomes.RAST.CDS.4086) or Aliivibrio_sp._A26_bc70__testmultiplegenomes.RAST.CDS.4084 or Aliivibrio_sp._A26_bc70__testmultiplegenomes.RAST.CDS.4085 | -
Glycine betaine transport via proton symport reversible | H+ [extracellular_0] + BET [extracellular_0] <=> H+ [cytosol_0] + BET [cytosol_0] | several | 2.A.1.6.- | Aliivibrio_sp._A26_bc70__testmultiplegenomes.RAST.CDS.2186 or Aliivibrio_sp._A26_bc70__testmultiplegenomes.RAST.CDS.1398 or Aliivibrio_sp._A26_bc70__testmultiplegenomes.RAST.CDS.1725 | -
Alanine Sodium symporter | L-Alanine [extracellular_0] + Na+ [extracellular_0] => L-Alanine [cytosol_0] + Na+ [cytosol_0] | several | - | Aliivibrio_sp._A26_bc70__testmultiplegenomes.RAST.CDS.658 or Aliivibrio_sp._A26_bc70__testmultiplegenomes.RAST.CDS.605 | -
sulfate transporting ATPase | H2O [cytosol_0] + ATP [cytosol_0] + Sulfate [extracellular_0] => ADP [cytosol_0] + Phosphate [cytosol_0] + Sulfate [cytosol_0] + H+ [cytosol_0] | several | 3.6.3.25 | Aliivibrio_sp._A26_bc70__testmultiplegenomes.RAST.CDS.786 | -
ATP phosphohydrolase ferric ion transporting | H2O [cytosol_0] + ATP [cytosol_0] + fe3 [extracellular_0] => ADP [cytosol_0] + Phosphate [cytosol_0] + H+ [cytosol_0] + fe3 [cytosol_0] | several | 3.6.3.30, 7.2.2.e | unknown gene | -
Tetradecanoate transport via proton symport | H+ [extracellular_0] + Myristic acid [extracellular_0] <=> H+ [cytosol_0] + Myristic acid [cytosol_0] | several | - | Aliivibrio_sp._A26_bc70__testmultiplegenomes.RAST.CDS.879 or Aliivibrio_sp._A26_bc70__testmultiplegenomes.RAST.CDS.3166 or Aliivibrio_sp._A26_bc70__testmultiplegenomes.RAST.CDS.880 | -
L-methionine S-oxide transport via ABC system | H2O [cytosol_0] + ATP [cytosol_0] + L-Methionine S-oxide [extracellular_0] => ADP [cytosol_0] + Phosphate [cytosol_0] + H+ [cytosol_0] + L-Methionine S-oxide [cytosol_0] | several | - | Aliivibrio_sp._A26_bc70__testmultiplegenomes.RAST.CDS.2194 and Aliivibrio_sp._A26_bc70__testmultiplegenomes.RAST.CDS.2195 | -
Mercury (Hg+2) ABC transporter (periplasm) | H2O [cytosol_0] + ATP [cytosol_0] + Hg2+ [cytosol_0] => ADP [cytosol_0] + Phosphate [cytosol_0] + H+ [cytosol_0] + Hg2+ [extracellular_0] | several | - | Aliivibrio_sp._A26_bc70__testmultiplegenomes.RAST.CDS.2082 or Aliivibrio_sp._A26_bc70__testmultiplegenomes.RAST.CDS.1230 | -
ATP phosphohydrolase polar amino acid importing | H2O [cytosol_0] + ATP [cytosol_0] + L-Arginine [extracellular_0] => ADP [cytosol_0] + Phosphate [cytosol_0] + L-Arginine [cytosol_0] + H+ [cytosol_0] | several | 3.6.3.21, 3.A.1.3.- | Aliivibrio_sp._A26_bc70__testmultiplegenomes.RAST.CDS.1116 or Aliivibrio_sp._A26_bc70__testmultiplegenomes.RAST.CDS.1118 | -
monosaccharide transporting ATPase | H2O [cytosol_0] + ATP [cytosol_0] + D-Ribose [extracellular_0] => ADP [cytosol_0] + Phosphate [cytosol_0] + H+ [cytosol_0] + D-Ribose [cytosol_0] | several | 3.6.3.17 | Aliivibrio_sp._A26_bc70__testmultiplegenomes.RAST.CDS.1335 or Aliivibrio_sp._A26_bc70__testmultiplegenomes.RAST.CDS.1334 or Aliivibrio_sp._A26_bc70__testmultiplegenomes.RAST.CDS.1337 or Aliivibrio_sp._A26_bc70__testmultiplegenomes.RAST.CDS.1336 | -
Hypoxanthine ion-coupled transport | H+ [extracellular_0] + HYXN [extracellular_0] <=> H+ [cytosol_0] + HYXN [cytosol_0] | several | - | Aliivibrio_sp._A26_bc70__testmultiplegenomes.RAST.CDS.4100 | -
maltohexaose transport via ABC system (periplasm) | H2O [cytosol_0] + ATP [cytosol_0] + Maltohexaose [extracellular_0] => ADP [cytosol_0] + Phosphate [cytosol_0] + H+ [cytosol_0] + Maltohexaose [cytosol_0] | several | - | (Aliivibrio_sp._A26_bc70__testmultiplegenomes.RAST.CDS.3789 or Aliivibrio_sp._A26_bc70__testmultiplegenomes.RAST.CDS.422) or (Aliivibrio_sp._A26_bc70__testmultiplegenomes.RAST.CDS.3827 or Aliivibrio_sp._A26_bc70__testmultiplegenomes.RAST.CDS.4132 or Aliivibrio_sp._A26_bc70__testmultiplegenomes.RAST.CDS.3786 or Aliivibrio_sp._A26_bc70__testmultiplegenomes.RAST.CDS.4043) | -
TYRt6 | H+ [extracellular_0] + L-Tyrosine [extracellular_0] <=> H+ [cytosol_0] + L-Tyrosine [cytosol_0] | several | 2.A.3.1.- | Aliivibrio_sp._A26_bc70__testmultiplegenomes.RAST.CDS.1653 or Aliivibrio_sp._A26_bc70__testmultiplegenomes.RAST.CDS.1679 or Aliivibrio_sp._A26_bc70__testmultiplegenomes.RAST.CDS.1678 | -
potassium transport out via proton antiport | H+ [extracellular_0] + K+ [cytosol_0] => H+ [cytosol_0] + K+ [extracellular_0] | several | 2.A.37.-.- | Aliivibrio_sp._A26_bc70__testmultiplegenomes.RAST.CDS.2673 | -
Vitamin ABC transport | H2O [cytosol_0] + ATP [cytosol_0] + Vitamin B12 [extracellular_0] => ADP [cytosol_0] + Phosphate [cytosol_0] + H+ [cytosol_0] + Vitamin B12 [cytosol_0] | several | - | Aliivibrio_sp._A26_bc70__testmultiplegenomes.RAST.CDS.2987 | -
choline transport via proton symport (periplasm) | H+ [extracellular_0] + Choline [extracellular_0] <=> H+ [cytosol_0] + Choline [cytosol_0] | several | - | (Aliivibrio_sp._A26_bc70__testmultiplegenomes.RAST.CDS.1717 or Aliivibrio_sp._A26_bc70__testmultiplegenomes.RAST.CDS.167 or Aliivibrio_sp._A26_bc70__testmultiplegenomes.RAST.CDS.3765) or (Aliivibrio_sp._A26_bc70__testmultiplegenomes.RAST.CDS.1398 or Aliivibrio_sp._A26_bc70__testmultiplegenomes.RAST.CDS.1725 or Aliivibrio_sp._A26_bc70__testmultiplegenomes.RAST.CDS.2186) | -
Uracil permease | H+ [extracellular_0] + Uracil [extracellular_0] <=> H+ [cytosol_0] + Uracil [cytosol_0] | several | 2.A.40.-.- | Aliivibrio_sp._A26_bc70__testmultiplegenomes.RAST.CDS.752 or Aliivibrio_sp._A26_bc70__testmultiplegenomes.RAST.CDS.752 | -
Octadecanoate transport via proton symport | H+ [extracellular_0] + ocdca [extracellular_0] <=> H+ [cytosol_0] + ocdca [cytosol_0] | several | - | Aliivibrio_sp._A26_bc70__testmultiplegenomes.RAST.CDS.879 or Aliivibrio_sp._A26_bc70__testmultiplegenomes.RAST.CDS.880 or Aliivibrio_sp._A26_bc70__testmultiplegenomes.RAST.CDS.3166 | -
Methanol diffusion | Methanol [extracellular_0] <=> Methanol [cytosol_0] | several | - | unknown gene | -
Potassium uptake | K+ [cytosol_0] => K+ [extracellular_0] | several | 1.A.1.-.- | Aliivibrio_sp._A26_bc70__testmultiplegenomes.RAST.CDS.2824 or Aliivibrio_sp._A26_bc70__testmultiplegenomes.RAST.CDS.1214 or Aliivibrio_sp._A26_bc70__testmultiplegenomes.RAST.CDS.1038 | -
thiamine transport via ABC system | H2O [cytosol_0] + ATP [cytosol_0] + Thiamin [extracellular_0] => ADP [cytosol_0] + Phosphate [cytosol_0] + H+ [cytosol_0] + Thiamin [cytosol_0] | several | 7.6.2.p | Aliivibrio_sp._A26_bc70__testmultiplegenomes.RAST.CDS.2627 and Aliivibrio_sp._A26_bc70__testmultiplegenomes.RAST.CDS.2624 and (Aliivibrio_sp._A26_bc70__testmultiplegenomes.RAST.CDS.2625 or Aliivibrio_sp._A26_bc70__testmultiplegenomes.RAST.CDS.2626) | -
Thiamine transporter | H+ [extracellular_0] + Thiamin [extracellular_0] <=> H+ [cytosol_0] + Thiamin [cytosol_0] | several | - | unknown gene | -
Maltose permease MAL31 | H+ [extracellular_0] + L-Malate [extracellular_0] <=> H+ [cytosol_0] + L-Malate [cytosol_0] | several | 2.A.56.-.- | (Aliivibrio_sp._A26_bc70__testmultiplegenomes.RAST.CDS.652 or Aliivibrio_sp._A26_bc70__testmultiplegenomes.RAST.CDS.2296) or Aliivibrio_sp._A26_bc70__testmultiplegenomes.RAST.CDS.332 | -
Fucose 1-phosphate transport via phosphate antiport | 2 Phosphate [cytosol_0] + L-Fucose 1-phosphate [extracellular_0] <=> 2 Phosphate [extracellular_0] + L-Fucose 1-phosphate [cytosol_0] | several | - | Aliivibrio_sp._A26_bc70__testmultiplegenomes.RAST.CDS.4167 | -
ATP phosphohydrolase (disaccharide-importing) | H2O [cytosol_0] + ATP [cytosol_0] + Chitobiose [extracellular_0] => ADP [cytosol_0] + Phosphate [cytosol_0] + H+ [cytosol_0] + Chitobiose [cytosol_0] | several | 3.6.3.18 | (Aliivibrio_sp._A26_bc70__testmultiplegenomes.RAST.CDS.2442 or Aliivibrio_sp._A26_bc70__testmultiplegenomes.RAST.CDS.873) or (Aliivibrio_sp._A26_bc70__testmultiplegenomes.RAST.CDS.877 or Aliivibrio_sp._A26_bc70__testmultiplegenomes.RAST.CDS.2438) or (Aliivibrio_sp._A26_bc70__testmultiplegenomes.RAST.CDS.2439 or Aliivibrio_sp._A26_bc70__testmultiplegenomes.RAST.CDS.876) or (Aliivibrio_sp._A26_bc70__testmultiplegenomes.RAST.CDS.874 or Aliivibrio_sp._A26_bc70__testmultiplegenomes.RAST.CDS.2441) or (Aliivibrio_sp._A26_bc70__testmultiplegenomes.RAST.CDS.875 or Aliivibrio_sp._A26_bc70__testmultiplegenomes.RAST.CDS.2440) | -
Adenosylcobalamin transport via ABC system (periplasm) | H2O [cytosol_0] + ATP [cytosol_0] + Calomide [extracellular_0] => ADP [cytosol_0] + Phosphate [cytosol_0] + H+ [cytosol_0] + Calomide [cytosol_0] | several | 3.6.3.33 | Aliivibrio_sp._A26_bc70__testmultiplegenomes.RAST.CDS.2987 | -
D-alanyl-D-alanine (DalaDala) transport via ABC system (periplasm) | H2O [cytosol_0] + ATP [cytosol_0] + Ala-Ala [extracellular_0] => ADP [cytosol_0] + Phosphate [cytosol_0] + H+ [cytosol_0] + Ala-Ala [cytosol_0] | several | 3.6.3.23 | Aliivibrio_sp._A26_bc70__testmultiplegenomes.RAST.CDS.166 or Aliivibrio_sp._A26_bc70__testmultiplegenomes.RAST.CDS.163 or Aliivibrio_sp._A26_bc70__testmultiplegenomes.RAST.CDS.162 | -
Chlorideproton antiport | H+ [cytosol_0] + 2 Cl- [extracellular_0] <=> H+ [extracellular_0] + 2 Cl- [cytosol_0] | several | - | Aliivibrio_sp._A26_bc70__testmultiplegenomes.RAST.CDS.895 | -
glycine transport in/out via proton symport | H+ [extracellular_0] + Glycine [extracellular_0] <=> Glycine [cytosol_0] + H+ [cytosol_0] | several | 2.A.3.1.- | unknown gene | -
L-tryptophan transport in via proton symport | L-Tryptophan [extracellular_0] + H+ [extracellular_0] <=> H+ [cytosol_0] + L-Tryptophan [cytosol_0] | several | 2.A.3.1.- | unknown gene | -
Branched chain amino acid:H+ symporter (Isoleucine) | L-Isoleucine [extracellular_0] + H+ [extracellular_0] <=> L-Isoleucine [cytosol_0] + H+ [cytosol_0] | several | - | unknown gene | -
Nicotinate transport Plasma membrane | Niacin [extracellular_0] <=> Niacin [cytosol_0] | several | - | unknown gene | -
THRt2 | L-Threonine [extracellular_0] + H+ [extracellular_0] <=> L-Threonine [cytosol_0] + H+ [cytosol_0] | several | - | unknown gene | -
Pantothenate reversible transport via proton symport | H+ [extracellular_0] + PAN [extracellular_0] <=> PAN [cytosol_0] + H+ [cytosol_0] | several | - | unknown gene | -
Biotin uptake | H+ [extracellular_0] + BIOT [extracellular_0] <=> BIOT [cytosol_0] + H+ [cytosol_0] | several | - | unknown gene | -
Branched chain amino acid:H+ symporter (Leucine) | H+ [extracellular_0] + L-Leucine [extracellular_0] <=> L-Leucine [cytosol_0] + H+ [cytosol_0] | several | - | unknown gene | -
PHEt6 | L-Phenylalanine [extracellular_0] + H+ [extracellular_0] <=> H+ [cytosol_0] + L-Phenylalanine [cytosol_0] | several | 2.A.3.1.- | unknown gene | -
riboflavin transport in via proton symport | Riboflavin [extracellular_0] + H+ [extracellular_0] <=> Riboflavin [cytosol_0] + H+ [cytosol_0] | several | - | unknown gene | -
Pyridoxal transport | Pyridoxal [extracellular_0] <=> Pyridoxal [cytosol_0] | several | - | unknown gene | -
folate transport via proton simport | Folate [extracellular_0] + H+ [extracellular_0] <=> Folate [cytosol_0] + H+ [cytosol_0] | several | - | unknown gene | -
L-asparagine transport in via proton symport | H+ [extracellular_0] + L-Asparagine [extracellular_0] <=> L-Asparagine [cytosol_0] + H+ [cytosol_0] | several | - | unknown gene | -
L-glutamine reversible transport via proton symport | L-Glutamine [extracellular_0] + H+ [extracellular_0] <=> L-Glutamine [cytosol_0] + H+ [cytosol_0] | several | - | unknown gene | -
S adenosylmethionine permease SAM3 | S-Adenosyl-L-methionine [extracellular_0] + H+ [extracellular_0] <=> S-Adenosyl-L-methionine [cytosol_0] + H+ [cytosol_0] | several | - | unknown gene | -
L-cysteine reversible transport via proton symport | L-Cysteine [extracellular_0] + H+ [extracellular_0] <=> H+ [cytosol_0] + L-Cysteine [cytosol_0] | several | - | unknown gene | -
L-valine transport in via proton symport | H+ [extracellular_0] + L-Valine [extracellular_0] <=> L-Valine [cytosol_0] + H+ [cytosol_0] | several | - | unknown gene | -
manganese transport in via proton symport | H+ [extracellular_0] + Mn2+ [extracellular_0] => Mn2+ [cytosol_0] + H+ [cytosol_0] | several | 2.A.55.-.- | unknown gene | -
cobalt (Co+2) transport out via proton antiport (periplasm) | Co2+ [extracellular_0] + H+ [cytosol_0] => H+ [extracellular_0] + Co2+ [cytosol_0] | several | - | unknown gene | -
formate dehydrogenase (quinone-8: 2 protons) | Formate [cytosol_0] + 3 H+ [cytosol_0] + Ubiquinone-8 [cytosol_0] => CO2 [cytosol_0] + 2 H+ [extracellular_0] + Ubiquinol-8 [cytosol_0] | several | 1.2.2.1 | Aliivibrio_sp._A26_bc70__testmultiplegenomes.RAST.CDS.1427 | -
Copper transporting ATPase | H2O [cytosol_0] + ATP [cytosol_0] + Cu2+ [cytosol_0] => ADP [cytosol_0] + Phosphate [cytosol_0] + Cu2+ [extracellular_0] + H+ [cytosol_0] | several | 3.6.3.-, 3.6.3.4, 3.A.3.-.- | Aliivibrio_sp._A26_bc70__testmultiplegenomes.RAST.CDS.2082 or Aliivibrio_sp._A26_bc70__testmultiplegenomes.RAST.CDS.1230 or Aliivibrio_sp._A26_bc70__testmultiplegenomes.RAST.CDS.1502 | -
Copper transport via ABC system | H2O [cytosol_0] + ATP [cytosol_0] + Cu2+ [extracellular_0] => ADP [cytosol_0] + Phosphate [cytosol_0] + Cu2+ [cytosol_0] + H+ [cytosol_0] | several | - | Aliivibrio_sp._A26_bc70__testmultiplegenomes.RAST.CDS.1230 or Aliivibrio_sp._A26_bc70__testmultiplegenomes.RAST.CDS.1502 or Aliivibrio_sp._A26_bc70__testmultiplegenomes.RAST.CDS.2082 | -
formate transport in via proton symport | Formate [extracellular_0] + H+ [extracellular_0] <=> Formate [cytosol_0] + H+ [cytosol_0] | several | - | Aliivibrio_sp._A26_bc70__testmultiplegenomes.RAST.CDS.1115 | -
TRANS-RXN-213.ce | Formate [cytosol_0] + Oxalate [extracellular_0] <=> Formate [extracellular_0] + Oxalate [cytosol_0] | several | - | Aliivibrio_sp._A26_bc70__testmultiplegenomes.RAST.CDS.3638 | -
Na plus Proline L symporter | L-Proline [extracellular_0] + Na+ [extracellular_0] <=> L-Proline [cytosol_0] + Na+ [cytosol_0] | several | - | Aliivibrio_sp._A26_bc70__testmultiplegenomes.RAST.CDS.3858 | -
L-proline transport in via proton symport | H+ [cytosol_0] + L-Proline [cytosol_0] => H+ [extracellular_0] + L-Proline [extracellular_0] | several | - | unknown gene | -
nonpolar amino acid transporting ATPase | H2O [cytosol_0] + ATP [cytosol_0] + L-Proline [extracellular_0] => ADP [cytosol_0] + Phosphate [cytosol_0] + H+ [cytosol_0] + L-Proline [cytosol_0] | several | 3.6.3.22 | Aliivibrio_sp._A26_bc70__testmultiplegenomes.RAST.CDS.4084 or Aliivibrio_sp._A26_bc70__testmultiplegenomes.RAST.CDS.4085 or (Aliivibrio_sp._A26_bc70__testmultiplegenomes.RAST.CDS.2888 or Aliivibrio_sp._A26_bc70__testmultiplegenomes.RAST.CDS.4086) | -
Lysine/Cadaverine antiporter (periplasm) | L-Lysine [extracellular_0] + H+ [extracellular_0] + Cadaverine [cytosol_0] <=> L-Lysine [cytosol_0] + H+ [cytosol_0] + Cadaverine [extracellular_0] | several | - | Aliivibrio_sp._A26_bc70__testmultiplegenomes.RAST.CDS.660 | -
L lysine transport out via proton antiport reversible | L-Lysine [cytosol_0] + H+ [extracellular_0] <=> L-Lysine [extracellular_0] + H+ [cytosol_0] | several | - | Aliivibrio_sp._A26_bc70__testmultiplegenomes.RAST.CDS.1323 or Aliivibrio_sp._A26_bc70__testmultiplegenomes.RAST.CDS.3803 or Aliivibrio_sp._A26_bc70__testmultiplegenomes.RAST.CDS.1772 or Aliivibrio_sp._A26_bc70__testmultiplegenomes.RAST.CDS.3982 or Aliivibrio_sp._A26_bc70__testmultiplegenomes.RAST.CDS.2820 or Aliivibrio_sp._A26_bc70__testmultiplegenomes.RAST.CDS.3331 | -
ATP phosphohydrolase polar amino acid importing | H2O [cytosol_0] + ATP [cytosol_0] + L-Lysine [extracellular_0] => ADP [cytosol_0] + Phosphate [cytosol_0] + L-Lysine [cytosol_0] + H+ [cytosol_0] | several | 3.6.3.21 | Aliivibrio_sp._A26_bc70__testmultiplegenomes.RAST.CDS.1117 or Aliivibrio_sp._A26_bc70__testmultiplegenomes.RAST.CDS.1119 | -
Na plus glutamate symport | L-Glutamate [extracellular_0] + Na+ [extracellular_0] <=> L-Glutamate [cytosol_0] + Na+ [cytosol_0] | several | - | Aliivibrio_sp._A26_bc70__testmultiplegenomes.RAST.CDS.2237 or (Aliivibrio_sp._A26_bc70__testmultiplegenomes.RAST.CDS.1823 or Aliivibrio_sp._A26_bc70__testmultiplegenomes.RAST.CDS.3612 or Aliivibrio_sp._A26_bc70__testmultiplegenomes.RAST.CDS.3555 or Aliivibrio_sp._A26_bc70__testmultiplegenomes.RAST.CDS.2775 or Aliivibrio_sp._A26_bc70__testmultiplegenomes.RAST.CDS.1689) | -
GLUt2 | L-Glutamate [cytosol_0] + H+ [cytosol_0] => L-Glutamate [extracellular_0] + H+ [extracellular_0] | several | - | Aliivibrio_sp._A26_bc70__testmultiplegenomes.RAST.CDS.1689 or Aliivibrio_sp._A26_bc70__testmultiplegenomes.RAST.CDS.1823 | -
spermidine transport via ABC system | H2O [cytosol_0] + ATP [cytosol_0] + Spermidine [extracellular_0] => ADP [cytosol_0] + Phosphate [cytosol_0] + H+ [cytosol_0] + Spermidine [cytosol_0] | several | 3.6.3.31 | Aliivibrio_sp._A26_bc70__testmultiplegenomes.RAST.CDS.1491 or (Aliivibrio_sp._A26_bc70__testmultiplegenomes.RAST.CDS.1489 or Aliivibrio_sp._A26_bc70__testmultiplegenomes.RAST.CDS.1490) or (Aliivibrio_sp._A26_bc70__testmultiplegenomes.RAST.CDS.1493 or Aliivibrio_sp._A26_bc70__testmultiplegenomes.RAST.CDS.2829) or Aliivibrio_sp._A26_bc70__testmultiplegenomes.RAST.CDS.1492 | -
spermidine transport in via proton antiport | H+ [extracellular_0] + Spermidine [cytosol_0] <=> H+ [cytosol_0] + Spermidine [extracellular_0] | several | - | unknown gene | -

Subsystem: Transport